Organism: Rhodopirellula bahusiensis. Proteins placed by automatic annotation (unreviewed entries).

Sub-pathway: GMP from XMP (L-Gln route)
Step 1 of 1: GMP synthase (glutamine-hydrolyzing) (EC 6.3.5.2). Genes: guaA (CEE69_10865, A0A2G1W950)
  XMP + L-glutamine + ATP + H2O = GMP + L-glutamate + AMP + diphosphate + 2 H(+) [RHEA:11680]

Pathway: GMP biosynthesis (purine metabolism) in Rhodopirellula bahusiensis.
